# Galactose metabolism - Papaver somniferum (opium poppy)
KEGG pathway psom00052
Organism: Papaver somniferum (opium poppy) (Eukaryotes > Plants > Eudicots > Poppy family)
Genes are placed on KEGG's reference pathway by orthology. The organism may not use every step.
Class: Metabolism > Carbohydrate metabolism

[Galactose degradation, Leloir pathway, galactose => alpha-D-glucose-1P (module M00632, partly present)]
1. D-Galactose <=> alpha-D-Galactose (R10619, EC 5.1.3.3). Catalysed by aldose 1-epimerase: 113281092, 113289950, 113331163, 113331605.
2. alpha-D-Galactose => alpha-D-Galactose 1-phosphate. Reaction R01092. No gene is listed for this step.
3. alpha-D-Galactose 1-phosphate + UDP-glucose <=> UDP-alpha-D-galactose + D-Glucose 1-phosphate. UDP-glucose + alpha-D-Galactose 1-phosphate <=> D-Glucose 1-phosphate + UDP-alpha-D-galactose (R00955, EC 2.7.7.12). Catalysed by UDPglucose--hexose-1-phosphate uridylyltransferase: 113308806, 113322041.
4. UDP-alpha-D-galactose <=> UDP-glucose. UDP-glucose <=> UDP-alpha-D-galactose (R00291, EC 5.1.3.2). Catalysed by UDP-glucose 4-epimerase: 113274885, 113299209, 113304440, 113322985, 113340360, 113358475.

[Further reactions]
* D-Tagatose 6-phosphate <=> D-Tagatose 1,6-bisphosphate. D-Tagatose 6-phosphate + ATP <=> D-Tagatose 1,6-bisphosphate + ADP (R03236, EC 2.7.1.11). Catalysed by 6-phosphofructokinase 1: 113275949, 113277430, 113281634, 113296054, 113298009, 113317098, 113319627, 113348075, 113349294.
* D-Tagatose 6-phosphate <=> D-Tagatose 1,6-bisphosphate. CTP + D-Tagatose 6-phosphate <=> CDP + D-Tagatose 1,6-bisphosphate (R03237, EC 2.7.1.11). Catalysed by 6-phosphofructokinase 1: 113275949, 113277430, 113281634, 113296054, 113298009, 113317098, 113319627, 113348075, 113349294.
* D-Tagatose 6-phosphate <=> D-Tagatose 1,6-bisphosphate. UTP + D-Tagatose 6-phosphate <=> UDP + D-Tagatose 1,6-bisphosphate (R03238, EC 2.7.1.11). Catalysed by 6-phosphofructokinase 1: 113275949, 113277430, 113281634, 113296054, 113298009, 113317098, 113319627, 113348075, 113349294.
* D-Tagatose 6-phosphate <=> D-Tagatose 1,6-bisphosphate. ITP + D-Tagatose 6-phosphate <=> IDP + D-Tagatose 1,6-bisphosphate (R03239, EC 2.7.1.11). Catalysed by 6-phosphofructokinase 1: 113275949, 113277430, 113281634, 113296054, 113298009, 113317098, 113319627, 113348075, 113349294.
* alpha-D-Galactose 1-phosphate <=> UDP-alpha-D-galactose. UTP + alpha-D-Galactose 1-phosphate <=> Diphosphate + UDP-alpha-D-galactose (R00502, EC 2.7.7.64). Catalysed by UDP-sugar pyrophosphorylase: 113291734, 113326815, 113332494, 113358220.
* Lactose => alpha-D-Glucose + D-Galactose. Lactose + H2O <=> alpha-D-Glucose + D-Galactose (R01678, EC 3.2.1.23). Catalysed by beta-galactosidase: 113307645; beta-galactosidase: 113347821, 113350570.
* alpha-D-Glucose <=> alpha-D-Glucose 6-phosphate. ATP + alpha-D-Glucose <=> ADP + alpha-D-Glucose 6-phosphate (R01786, EC 2.7.1.1). Catalysed by hexokinase: 113292582, 113292618, 113294240, 113296344, 113300536, 113300650, 113311489, 113311495, 113313409, 113314971, 113315094, 113317926, 113320105, 113320442, 113320791, 113323508, 113330345, 113330669, 113332766, 113348122, 113349248, 113353130, 113357138, 113361573.
* Galactan => D-Galactose. Galactan + H2O <=> D-Galactose + Galactan (R01105, EC 3.2.1.23). Catalysed by beta-galactosidase: 113307645.
* UDP-alpha-D-galactose => alpha-D-Galactosyl-(1->3)-1D-myo-inositol. UDP-alpha-D-galactose + myo-Inositol <=> UDP + alpha-D-Galactosyl-(1->3)-1D-myo-inositol (R01192, EC 2.4.1.123). Catalysed by inositol 3-alpha-galactosyltransferase: 113276276, 113300087, 113318939, 113333154, 113346976.
* alpha-D-Galactosyl-(1->3)-1D-myo-inositol <=> D-Galactose + myo-Inositol. alpha-D-Galactosyl-(1->3)-1D-myo-inositol + H2O <=> myo-Inositol + D-Galactose (R01194, EC 3.2.1.22). Catalysed by alpha-galactosidase: 113283717, 113299660, 113299661, 113303523, 113303525, 113357833.
* Sucrose + alpha-D-Galactosyl-(1->3)-1D-myo-inositol => Raffinose. alpha-D-Galactosyl-(1->3)-1D-myo-inositol + Sucrose <=> myo-Inositol + Raffinose (R02411, EC 2.4.1.82). Catalysed by raffinose synthase: 113282775, 113287415, 113288249, 113295065, 113301478, 113318565, 113355853.
* Raffinose => Sucrose. Raffinose + H2O <=> D-Galactose + Sucrose (R01103, EC 3.2.1.22). Catalysed by alpha-galactosidase: 113283717, 113299660, 113299661, 113303523, 113303525, 113357833.
* Sucrose => D-Glucose + D-Fructose. Sucrose + H2O <=> D-Fructose + D-Glucose (R00801, EC 3.2.1.20, 3.2.1.26). Catalysed by alpha-glucosidase: 113287448, 113290106, 113351300; beta-fructofuranosidase: 113283143, 113292591, 113294092, 113295504, 113295521, 113295526, 113297137, 113300508, 113302395, 113309564, 113310828, 113310829, 113310830, 113310870, 113316687, 113317208, 113318298, 113318421, 113318869, 113319295, 113320712, 113322125, 113322556, 113323014, 113323471, 113323602, 113347810, 113349570.
* Raffinose => Melibiose. Raffinose + H2O <=> Melibiose + D-Fructose (R02410, EC 3.2.1.26). Catalysed by beta-fructofuranosidase: 113283143, 113292591, 113294092, 113295504, 113295521, 113295526, 113297137, 113300508, 113302395, 113309564, 113310828, 113310829, 113310830, 113310870, 113316687, 113317208, 113318298, 113318421, 113318869, 113319295, 113320712, 113322125, 113322556, 113323014, 113323471, 113323602, 113347810, 113349570.
* Melibiose => D-Galactose + D-Glucose. Melibiose + H2O <=> D-Galactose + D-Glucose (R01101, EC 3.2.1.22). Catalysed by alpha-galactosidase: 113283717, 113299660, 113299661, 113303523, 113303525, 113357833.
* Raffinose => Stachyose. alpha-D-Galactosyl-(1->3)-1D-myo-inositol + Raffinose <=> myo-Inositol + Stachyose (R03418, EC 2.4.1.67). Catalysed by stachyose synthetase: 113346933.
* Stachyose => D-Galactose + Raffinose. Stachyose + H2O <=> Raffinose + D-Galactose (R03634, EC 3.2.1.22). Catalysed by alpha-galactosidase: 113283717, 113299660, 113299661, 113303523, 113303525, 113357833.
* Stachyose => D-Gal alpha 1->6D-Gal alpha 1->6D-Glucose. Stachyose + H2O <=> D-Gal alpha 1->6D-Gal alpha 1->6D-Glucose + D-Fructose (R03635, EC 3.2.1.26). Catalysed by beta-fructofuranosidase: 113283143, 113292591, 113294092, 113295504, 113295521, 113295526, 113297137, 113300508, 113302395, 113309564, 113310828, 113310829, 113310830, 113310870, 113316687, 113317208, 113318298, 113318421, 113318869, 113319295, 113320712, 113322125, 113322556, 113323014, 113323471, 113323602, 113347810, 113349570.
* D-Gal alpha 1->6D-Gal alpha 1->6D-Glucose => Melibiose + D-Galactose. D-Gal alpha 1->6D-Gal alpha 1->6D-Glucose + H2O <=> D-Galactose + Melibiose (R05549, EC 3.2.1.22). Catalysed by alpha-galactosidase: 113283717, 113299660, 113299661, 113303523, 113303525, 113357833.
* D-Glucose 1-phosphate <=> UDP-glucose. UTP + D-Glucose 1-phosphate <=> Diphosphate + UDP-glucose (R00289, EC 2.7.7.64, 2.7.7.9). Catalysed by UTP--glucose-1-phosphate uridylyltransferase: 113298328, 113303175; UDP-sugar pyrophosphorylase: 113291734, 113326815, 113332494, 113358220.
* D-Glucose 1-phosphate <=> alpha-D-Glucose 6-phosphate (R00959, EC 5.4.2.2). Catalysed by phosphoglucomutase: 113275010, 113275578, 113282039, 113304587.
* 3-beta-D-Galactosyl-sn-glycerol <=> Glycerol + D-Galactose. 3-beta-D-Galactosyl-sn-glycerol + H2O <=> D-Galactose + Glycerol (R01104, EC 3.2.1.22). Catalysed by alpha-galactosidase: 113283717, 113299660, 113299661, 113303523, 113303525, 113357833.
* Epimelibiose <=> D-Mannose + D-Galactose. Epimelibiose + H2O <=> D-Mannose + D-Galactose (R01329, EC 3.2.1.22). Catalysed by alpha-galactosidase: 113283717, 113299660, 113299661, 113303523, 113303525, 113357833.
* Melibiitol <=> D-Sorbitol + D-Galactose. Melibiitol + H2O <=> D-Sorbitol + D-Galactose (R02926, EC 3.2.1.22). Catalysed by alpha-galactosidase: 113283717, 113299660, 113299661, 113303523, 113303525, 113357833.

[Compounds on the reference map, across all species]
UDP-glucose; D-Glucose; UDP-alpha-D-galactose; D-Fructose 6-phosphate; Sucrose; D-Fructose; D-Glucose 1-phosphate; Glycerone phosphate; Glycerol; D-Glyceraldehyde 3-phosphate; D-Galactose; myo-Inositol; D-Mannose; Lactose; alpha-D-Glucose; alpha-D-Galactose 1-phosphate; Raffinose; D-Glyceraldehyde; alpha-D-Glucose 6-phosphate; D-Sorbitol; D-Tagatose; D-Galactonate; alpha-D-Galactose; D-Tagatose 6-phosphate; D-Galactose 6-phosphate; N-Acetyl-D-galactosamine; 2-Dehydro-3-deoxy-D-galactonate; alpha-D-Galactosyl-(1->3)-1D-myo-inositol; 2-Dehydro-3-deoxy-6-phospho-D-galactonate; Stachyose; Galactitol; D-Galactosamine; D-Galactono-1,5-lactone; D-Galactono-1,4-lactone; UDP-alpha-D-galactofuranose; D-Tagatose 1,6-bisphosphate; Lactose 6'-phosphate; Melibiitol; Epimelibiose; 3-beta-D-Galactosyl-sn-glycerol; Melibiose; D-Gal alpha 1->6D-Gal alpha 1->6D-Glucose; Galactan; Galactitol 1-phosphate; N-Acetyl-D-galactosamine 6-phosphate; D-Galactosamine 6-phosphate

[Related pathways]
* Glycolysis / Gluconeogenesis; Pentose phosphate pathway; Pentose and glucuronate interconversions; Fructose and mannose metabolism; Amino sugar and nucleotide sugar metabolism
